Organism: Flavobacterium lacus. Proteins placed by automatic annotation (unreviewed entries).

Member: D-alanine--D-alanine ligase (EC 6.3.2.4). Genes: ddl (B0I10_10939, A0A328WQG0)
  2 D-alanine + ATP = D-alanyl-D-alanine + ADP + phosphate + H(+) [RHEA:11224]
Member: UDP-N-acetylmuramate dehydrogenase (EC 1.3.1.98). Genes: murB (B0I10_11446, A0A328WVC9)
  UDP-N-acetyl-alpha-D-muramate + NADP(+) = UDP-N-acetyl-3-O-(1-carboxyvinyl)-alpha-D-glucosamine + NADPH + H(+) [RHEA:12248]
Member: glutamate racemase (EC 5.1.1.3). Genes: murI (B0I10_1074, A0A328WR34)
  L-glutamate = D-glutamate [RHEA:12813]
Member: UDP-N-acetylmuramoyl-L-alanine--D-glutamate ligase (EC 6.3.2.9). Genes: murD (B0I10_107117, A0A328WND8)
  UDP-N-acetyl-alpha-D-muramoyl-L-alanine + D-glutamate + ATP = UDP-N-acetyl-alpha-D-muramoyl-L-alanyl-D-glutamate + ADP + phosphate + H(+) [RHEA:16429]
Member: UDP-N-acetylglucosamine 1-carboxyvinyltransferase (EC 2.5.1.7). Genes: murA (B0I10_101211, A0A328X6R9)
  phosphoenolpyruvate + UDP-N-acetyl-alpha-D-glucosamine = UDP-N-acetyl-3-O-(1-carboxyvinyl)-alpha-D-glucosamine + phosphate [RHEA:18681]
Member: UDP-N-acetylmuramate--L-alanine ligase (EC 6.3.2.8). Genes: murC (B0I10_107120, A0A328WNZ2)
  UDP-N-acetyl-alpha-D-muramate + L-alanine + ATP = UDP-N-acetyl-alpha-D-muramoyl-L-alanine + ADP + phosphate + H(+) [RHEA:23372]
Member: UDP-N-acetylmuramoyl-L-alanyl-D-glutamate--2,6-diaminopimelate ligase (EC 6.3.2.13). Genes: murE (B0I10_107115, A0A328WX13)
  UDP-N-acetyl-alpha-D-muramoyl-L-alanyl-D-glutamate + meso-2,6-diaminopimelate + ATP = UDP-N-acetyl-alpha-D-muramoyl-L-alanyl-gamma-D-glutamyl-meso-2,6-diaminopimelate + ADP + phosphate + H(+) [RHEA:23676]
Member: peptidoglycan glycosyltransferase (EC 2.4.99.28). Genes: mtgA (B0I10_102284, A0A328X595)
  [GlcNAc-(1->4)-Mur2Ac(oyl-L-Ala-gamma-D-Glu-L-Lys-D-Ala-D-Ala)](n)-di-trans,octa-cis-undecaprenyl diphosphate + beta-D-GlcNAc-(1->4)-Mur2Ac(oyl-L-Ala-gamma-D-Glu-L-Lys-D-Ala-D-Ala)-di-trans,octa-cis-undecaprenyl diphosphate = [GlcNAc-(1->4)-Mur2Ac(oyl-L-Ala-gamma-D-Glu-L-Lys-D-Ala-D-Ala)](n+1)-di-trans,octa-cis-undecaprenyl diphosphate + di-trans,octa-cis-undecaprenyl diphosphate + H(+) [RHEA:23708]
Member: UDP-N-acetylmuramoyl-tripeptide--D-alanyl-D-alanine ligase (EC 6.3.2.10). Genes: murF (B0I10_112116, A0A328WPL4)
  D-alanyl-D-alanine + UDP-N-acetyl-alpha-D-muramoyl-L-alanyl-gamma-D-glutamyl-meso-2,6-diaminopimelate + ATP = UDP-N-acetyl-alpha-D-muramoyl-L-alanyl-gamma-D-glutamyl-meso-2,6-diaminopimeloyl-D-alanyl-D-alanine + ADP + phosphate + H(+) [RHEA:28374]
Member: phospho-N-acetylmuramoyl-pentapeptide-transferase (EC 2.7.8.13). Genes: mraY (B0I10_107116, A0A328WY85)
  UDP-N-acetyl-alpha-D-muramoyl-L-alanyl-gamma-D-glutamyl-meso-2,6-diaminopimeloyl-D-alanyl-D-alanine + di-trans,octa-cis-undecaprenyl phosphate = di-trans,octa-cis-undecaprenyl diphospho-N-acetyl-alpha-D-muramoyl-L-alanyl-D-glutamyl-meso-2,6-diaminopimeloyl-D-alanyl-D-alanine + UMP [RHEA:28386]
Member: undecaprenyldiphospho-muramoylpentapeptide beta-N-acetylglucosaminyltransferase (EC 2.4.1.227). Genes: murG (B0I10_107119, A0A328WNE1)
  di-trans,octa-cis-undecaprenyl diphospho-N-acetyl-alpha-D-muramoyl-L-alanyl-D-glutamyl-meso-2,6-diaminopimeloyl-D-alanyl-D-alanine + UDP-N-acetyl-alpha-D-glucosamine = di-trans,octa-cis-undecaprenyl diphospho-[N-acetyl-alpha-D-glucosaminyl-(1->4)]-N-acetyl-alpha-D-muramoyl-L-alanyl-D-glutamyl-meso-2,6-diaminopimeloyl-D-alanyl-D-alanine + UDP + H(+) [RHEA:31227]
Other members. Genes: B0I10_10779 (A0A328WR93), B0I10_11324 (A0A328WU56)

Pathway: peptidoglycan biosynthesis (cell wall biogenesis) in Flavobacterium lacus.
